Purine nucleoside salvage in Alteribacillus iranensis

Class: Purine metabolism. Proteins placed by automatic annotation (unreviewed entries).

Member: purine-nucleoside phosphorylase (EC 2.4.2.1). Genes: SAMN05192532_101297 (A0A1I1ZK78), SAMN05192532_101296 (A0A1I1ZKI6)
  a purine 2'-deoxy-D-ribonucleoside + phosphate = a purine nucleobase + 2-deoxy-alpha-D-ribose 1-phosphate [RHEA:36431]
